AGORA2 Parasutterella excrementihominis YIT 11859: Sulfur metabolism
Organism: Parasutterella excrementihominis YIT 11859
3 reactions and 2 genes.
Reactions are grouped by the subsystem they have in other AGORA2 strains.

1. Thiosulfate reductase (2-demethylmenaquinone), periplasmatic
   2-Demethylmenaquinol 8 [cytoplasm] + thiosulfate(2-) [periplasm] -> 2-Demethylmenaquinone 8 [cytoplasm] + Hydrogen sulfide [periplasm] + Sulfite [periplasm]

2. Thiosulfate reductase (Menaquinol), periplasmatic
   Menaquinol 8 [cytoplasm] + thiosulfate(2-) [periplasm] -> Hydrogen sulfide [periplasm] + Menaquinone 8 [cytoplasm] + Sulfite [periplasm]

3. Thioredoxin reductase (EC 1.8.1.9)
   proton + Nicotinamide adenine dinucleotide phosphate - reduced + Oxidized thioredoxin <-> Nicotinamide adenine dinucleotide phosphate + Reduced thioredoxin  (cytoplasm)
   Genes: g.3277.peg.1168 or g.3277.peg.1647

Genes: g.3277.peg.1168, g.3277.peg.1647